Pathway: Steroid biosynthesis - Pygoscelis adeliae (Adelie penguin)
KEGG pathway padl00100
Organism: Pygoscelis adeliae (Adelie penguin) (Eukaryotes > Animals > Birds > other Neoaves)
Derived from the reference map by orthology, which does not show that the pathway is active here.
Only part of this genome's gene assignments is listed here.
Class: Metabolism > Lipid metabolism

[Cholesterol biosynthesis, FPP => cholesterol (module M00101, partly present)]
1) trans,trans-Farnesyl diphosphate => Presqualene diphosphate. 2 trans,trans-Farnesyl diphosphate <=> Diphosphate + Presqualene diphosphate (R00702, EC 2.5.1.21). Catalysed by farnesyl-diphosphate farnesyltransferase: FDFT1 (103913227).
2) Presqualene diphosphate => Squalene. Presqualene diphosphate + NADPH + H+ <=> Diphosphate + Squalene + NADP+ (R02872, EC 2.5.1.21). Catalysed by farnesyl-diphosphate farnesyltransferase: FDFT1.
3) Squalene => (S)-2,3-Epoxysqualene. Squalene + Oxygen + [Reduced NADPH---hemoprotein reductase] <=> (S)-2,3-Epoxysqualene + [Oxidized NADPH---hemoprotein reductase] + H2O (R02874, EC 1.14.14.17). Catalysed by squalene monooxygenase: SQLE (103916372).
4) (S)-2,3-Epoxysqualene <=> Lanosterol (R03199, EC 5.4.99.7). Catalysed by lanosterol synthase: LSS (103922915).
5) Lanosterol => 4,4-Dimethyl-5alpha-cholesta-8,14,24-trien-3beta-ol. Lanosterol + 3 [Reduced NADPH---hemoprotein reductase] + 3 Oxygen <=> 4,4-Dimethyl-5alpha-cholesta-8,14,24-trien-3beta-ol + Formate + 3 [Oxidized NADPH---hemoprotein reductase] + 4 H2O (R05640, EC 1.14.14.154). Catalysed by sterol 14alpha-demethylase: 103922388.
6) 4,4-Dimethyl-5alpha-cholesta-8,14,24-trien-3beta-ol => 14-Demethyllanosterol. 14-Demethyllanosterol + NADP+ <=> 4,4-Dimethyl-5alpha-cholesta-8,14,24-trien-3beta-ol + NADPH + H+ (R05639, EC 1.3.1.70). Catalysed by Delta14-sterol reductase (lamin-B receptor): LBR (103925018).
7) 14-Demethyllanosterol => 4alpha-Methylzymosterol-4-carboxylate. Reaction R07509.
8) 4alpha-Methylzymosterol-4-carboxylate => 3-Keto-4-methylzymosterol. 4alpha-Methylzymosterol-4-carboxylate + NADP+ <=> 3-Keto-4-methylzymosterol + NADPH + H+ + CO2 (R07494, EC 1.1.1.170). Catalysed by sterol-4alpha-carboxylate 3-dehydrogenase (decarboxylating): NSDHL (103925887).
9) 3-Keto-4-methylzymosterol => 4alpha-Methylzymosterol. 3-Keto-4-methylzymosterol + NADPH + H+ <=> 4alpha-Methylzymosterol + NADP+ (R07495, EC 1.1.1.270). Catalysed by 17beta-estradiol 17-dehydrogenase / 3beta-hydroxysteroid 3-dehydrogenase: HSD17B7 (103914076).
10) 4alpha-Methylzymosterol => 4alpha-Carboxy-5alpha-cholesta-8,24-dien-3beta-ol. Reaction R12403.
11) 4alpha-Carboxy-5alpha-cholesta-8,24-dien-3beta-ol => Zymosterone. 4alpha-Carboxy-5alpha-cholesta-8,24-dien-3beta-ol + NADP+ <=> Zymosterone + NADPH + H+ + CO2 (R12404, EC 1.1.1.170). Catalysed by sterol-4alpha-carboxylate 3-dehydrogenase (decarboxylating): NSDHL.
12) Zymosterone => Zymosterol. Zymosterone + NADPH + H+ <=> Zymosterol + NADP+ (R12405, EC 1.1.1.270). Catalysed by 17beta-estradiol 17-dehydrogenase / 3beta-hydroxysteroid 3-dehydrogenase: HSD17B7.
13) Zymosterol <=> 5alpha-Cholest-8-en-3beta-ol. Zymosterol + NADPH + H+ <=> 5alpha-Cholest-8-en-3beta-ol + NADP+ (R07498, EC 1.3.1.72). Catalysed by Delta24-sterol reductase: DHCR24 (103913312).
14) 5alpha-Cholest-8-en-3beta-ol => Lathosterol. Reaction R03353.
15) Lathosterol => 7-Dehydrocholesterol. Lathosterol + 2 Ferrocytochrome b5 + Oxygen + 2 H+ <=> 7-Dehydrocholesterol + 2 Ferricytochrome b5 + 2 H2O (R07215, EC 1.14.19.20). Catalysed by Delta7-sterol 5-desaturase: SC5D (103916253).
16) 7-Dehydrocholesterol => Cholesterol. Cholesterol + NAD+ <=> 7-Dehydrocholesterol + NADH + H+ (R01451, EC 1.3.1.21). Catalysed by 7-dehydrocholesterol reductase: DHCR7 (103925768). Alternatively: Cholesterol + NADP+ <=> 7-Dehydrocholesterol + NADPH + H+ (R01456, EC 1.3.1.21). Catalysed by 7-dehydrocholesterol reductase: DHCR7.

[Further reactions]
* Obtusifoliol => 4alpha-Methyl-5alpha-ergosta-8,14,24(28)-trien-3beta-ol. Obtusifoliol + 3 [Reduced NADPH---hemoprotein reductase] + 3 Oxygen <=> 4alpha-Methyl-5alpha-ergosta-8,14,24(28)-trien-3beta-ol + Formate + 3 [Oxidized NADPH---hemoprotein reductase] + 4 H2O (R05731, EC 1.14.14.154). Catalysed by sterol 14alpha-demethylase: 103922388.
* Delta7-Avenasterol => 5-Dehydroavenasterol. Delta7-Avenasterol + 2 Ferrocytochrome b5 + Oxygen + 2 H+ <=> 5-Dehydroavenasterol + 2 Ferricytochrome b5 + 2 H2O (R07486, EC 1.14.19.20). Catalysed by Delta7-sterol 5-desaturase: SC5D.
* 5-Dehydroavenasterol <=> Isofucosterol (R07487, EC 1.3.1.21). Catalysed by 7-dehydrocholesterol reductase: DHCR7.
* Isofucosterol => beta-Sitosterol. Isofucosterol + NADPH + H+ <=> beta-Sitosterol + NADP+ (R07488, EC 1.3.1.-). Catalysed by Delta24-sterol reductase: DHCR24.
* Episterol => 5-Dehydroepisterol. Episterol + 2 Ferrocytochrome b5 + Oxygen + 2 H+ <=> 5-Dehydroepisterol + 2 Ferricytochrome b5 + 2 H2O (R07491, EC 1.14.19.20). Catalysed by Delta7-sterol 5-desaturase: SC5D.
* 5-Dehydroepisterol <=> 24-Methylenecholesterol (R07492, EC 1.3.1.21). Catalysed by 7-dehydrocholesterol reductase: DHCR7.
* 24-Methylenecholesterol => Campesterol. 24-Methylenecholesterol + NADPH + H+ <=> Campesterol + NADP+ (R07493, EC 1.3.1.-). Catalysed by Delta24-sterol reductase: DHCR24.
* Vitamin D3 => Calcidiol. Calcidiol + [Oxidized NADPH---hemoprotein reductase] + H2O <=> Vitamin D3 + [Reduced NADPH---hemoprotein reductase] + Oxygen (R03611, EC 1.14.14.24). Catalysed by vitamin D 25-hydroxylase: 103923809.
* Episterol => 5,7,24(28)-Ergostatrienol. Episterol + 2 Ferrocytochrome b5 + Oxygen + 2 H+ <=> 5,7,24(28)-Ergostatrienol + 2 Ferricytochrome b5 + 2 H2O (R07505). Catalysed by Delta7-sterol 5-desaturase: SC5D.
* 24-Methylenecholesterol => 24-epi-Campesterol. 24-Methylenecholesterol + NADPH + H+ <=> 24-epi-Campesterol + NADP+ (R11096, EC 1.3.1.-). Catalysed by Delta24-sterol reductase: DHCR24.
* Lanosterol <=> 24,25-Dihydrolanosterol. Lanosterol + NADPH + H+ <=> 24,25-Dihydrolanosterol + NADP+ (R03689, EC 1.3.1.72). Catalysed by Delta24-sterol reductase: DHCR24.
* Lanosterol => 4,4-Dimethyl-5alpha-cholesta-8,14,24-trien-3beta-ol. Lanosterol + 6 Reduced ferredoxin + 6 H+ + 3 Oxygen <=> 4,4-Dimethyl-5alpha-cholesta-8,14,24-trien-3beta-ol + Formate + 6 Oxidized ferredoxin + 4 H2O (R12323, EC 1.14.15.36). Catalysed by sterol 14alpha-demethylase: 103922388.
* 14-Demethyllanosterol <=> 4,4-Dimethyl-5alpha-cholesta-8-en-3beta-ol. 14-Demethyllanosterol + NADPH + H+ <=> 4,4-Dimethyl-5alpha-cholesta-8-en-3beta-ol + NADP+ (R07499, EC 1.3.1.72). Catalysed by Delta24-sterol reductase: DHCR24.
* 7-Dehydrodesmosterol <=> 7-Dehydrocholesterol. 7-Dehydrodesmosterol + NADPH + H+ <=> 7-Dehydrocholesterol + NADP+ (R07507, EC 1.3.1.72). Catalysed by Delta24-sterol reductase: DHCR24.
* Lathosterol <=> 5alpha-Cholesta-7,24-dien-3beta-ol. Lathosterol + NADP+ <=> 5alpha-Cholesta-7,24-dien-3beta-ol + NADPH + H+ (R05703, EC 1.3.1.72). Catalysed by Delta24-sterol reductase: DHCR24.
* Cholesterol <=> Desmosterol. Cholesterol + NADP+ <=> Desmosterol + H+ + NADPH (R01457, EC 1.3.1.72). Catalysed by Delta24-sterol reductase: DHCR24.
* Cholesterol <=> Cholesterol ester. Acyl-CoA + Cholesterol <=> CoA + Cholesterol ester (R01461, EC 2.3.1.26). Catalysed by sterol O-acyltransferase: SOAT1 (103914031).
* Cholesterol ester => Cholesterol. Cholesterol ester + H2O <=> Cholesterol + Fatty acid (R01462, EC 3.1.1.13). Catalysed by lysosomal acid lipase/cholesteryl ester hydrolase: 103913683, LIPA (103913933), 103913952; bile salt-stimulated lipase: CEL (103915272).
* Calcidiol => Secalciferol. Calcidiol + 2 Reduced adrenal ferredoxin + 2 H+ + Oxygen <=> Secalciferol + 2 Oxidized adrenal ferredoxin + H2O (R09516, EC 1.14.15.16). Catalysed by vitamin D3 24-hydroxylase: 103919278.
* Calcitriol => Calcitetrol. Calcitriol + 2 Reduced adrenal ferredoxin + 2 H+ + Oxygen <=> Calcitetrol + 2 Oxidized adrenal ferredoxin + H2O (R09515, EC 1.14.15.16). Catalysed by vitamin D3 24-hydroxylase: 103919278.
